One subsystem of Path2Models BMID000000141917, a genome-scale metabolic model of Thermoanaerobacter sp. (strain X514): 46 reactions and 72 genes.
The model assigns no subsystems; reactions are grouped by the KEGG pathway of their KEGG reaction, so a group may be only a fragment of its pathway. Arrows are two-way because the pipeline did not curate directions.

1. D-fructose-1,6-bisphosphate D-glyceraldehyde-3-phosphate-lyase (glycerone-phosphate-forming), EC 4.1.2.13
   D-fructofuranose 1,6-bisphosphate(4-) <=> D-glyceraldehyde 3-phosphate + glycerone phosphate  (intracellular)
   Genes: Teth514_0088 or Teth514_1918 or MetaCyc_GHCK_96_MONOMER or MetaCyc_GHCK_1964_MONOMER

2. D-glyceraldehyde-3-phosphate:NAD+ oxidoreductase (phosphorylating), EC 1.2.1.12, 1.2.1.13, 1.2.1.59
   H(+) + NADH(2-) + 3-phosphonato-D-glyceroyl phosphate(4-) <=> D-glyceraldehyde 3-phosphate + NAD(+) + phosphate  (intracellular)
   Genes: Teth514_1306 or MetaCyc_GHCK_1340_MONOMER

3. D-glyceraldehyde-3-phosphate aldose-ketose-isomerase, EC 5.3.1.1
   glycerone phosphate <=> D-glyceraldehyde 3-phosphate  (intracellular)
   Genes: Teth514_1308 or MetaCyc_GHCK_1342_MONOMER

4. D-glyceraldehyde-3-phosphate:ferredoxin oxidoreductase, EC 1.2.7.5, 1.2.7.6
   2 H(+) + 3-phospho-D-glycerate + 2 reduced ferredoxin <=> 2 oxidized ferredoxin + H2O + D-glyceraldehyde 3-phosphate  (intracellular)
   Genes: Teth514_1380

5. D-glyceraldehyde-3-phosphate:NADP+ oxidoreductase (phosphorylating), EC 1.2.1.13, 1.2.1.59
   H(+) + 3-phosphonato-D-glyceroyl phosphate(4-) + NADPH <=> NADP(+) + D-glyceraldehyde 3-phosphate + phosphate  (intracellular)
   Genes: Teth514_1306

6. D-glyceraldehyde 3-phosphate:NADP+ oxidoreductase, EC 1.2.1.9
   H2O + NADP(+) + D-glyceraldehyde 3-phosphate <=> 2 H(+) + 3-phospho-D-glycerate + NADPH  (intracellular)
   Genes: Teth514_1380

7. 2-Phospho-D-glycerate 2,3-phosphomutase, EC 5.4.2.1, 5.4.2.4
   3-phospho-D-glycerate <=> 2-phospho-D-glycerate  (intracellular)
   Genes: Teth514_0667 or Teth514_1309 or Teth514_1600 or MetaCyc_GHCK_1639_MONOMER or MetaCyc_GHCK_686_MONOMER or MetaCyc_GHCK_1343_MONOMER

8. 2-phospho-D-glycerate hydro-lyase (phosphoenolpyruvate-forming), EC 4.2.1.11
   H2O + phosphoenolpyruvate <=> 2-phospho-D-glycerate  (intracellular)
   Genes: Teth514_1310 or MetaCyc_GHCK_1344_MONOMER

9. ATP:3-phospho-D-glycerate 1-phosphotransferase, EC 2.7.2.3
   3-phosphonato-D-glyceroyl phosphate(4-) + ADP <=> 3-phospho-D-glycerate + ATP  (intracellular)
   Genes: Teth514_1307 or MetaCyc_GHCK_1341_MONOMER

10. Ethanol:NADP+ oxidoreductase, EC 1.1.1.1, 1.1.1.184, 1.1.1.191, 1.1.1.2, 1.1.1.21, 1.1.1.215, 1.1.1.263, 1.1.1.265, 1.1.1.283, 1.1.1.71, 1.1.1.72, 1.1.1.79, 1.1.1.91
   H(+) + NADPH + acetaldehyde <=> ethanol + NADP(+)  (intracellular)
   Genes: Teth514_0627 or Teth514_1935

11. ethanol:NAD+ oxidoreductase, EC 1.1.1.1, 1.1.1.6, 1.1.1.71, 1.1.1.78
   H(+) + NADH(2-) + acetaldehyde <=> ethanol + NAD(+)  (intracellular)
   Genes: Teth514_0627 or Teth514_1935 or MetaCyc_GHCK_646_MONOMER or MetaCyc_GHCK_672_MONOMER or MetaCyc_GHCK_1928_MONOMER

12. ethanol:cytochrome c oxidoreductase, EC 1.1.2.8
   2 H(+) + 2 ferrocytochrome c + acetaldehyde <=> 2 ferricytochrome c + ethanol  (intracellular)
   Genes: Teth514_0627 or Teth514_1935

13. ethanol:cytochrome c oxidoreductase, EC 1.1.2.7
   2 H(+) + 2 a reduced cytochrome cL + acetaldehyde <=> ethanol + 2 Cytochrome cL  (intracellular)
   Genes: Teth514_0627 or Teth514_1935

14. (S)-Lactate:NAD+ oxidoreductase, EC 1.1.1.27
   H(+) + NADH(2-) + pyruvate <=> (S)-lactate + NAD(+)  (intracellular)
   Genes: Teth514_0216 or MetaCyc_GHCK_224_MONOMER

15. enzyme N6-(dihydrolipoyl)lysine:NAD+ oxidoreductase, EC 1.8.1.4
   H(+) + NADH(2-) + Enzyme N6-(lipoyl)lysine <=> dihydrolipoylprotein + NAD(+)  (intracellular)
   Genes: Teth514_0234 or Teth514_2038 or Teth514_0941 or Teth514_0942 or Teth514_0943 or Teth514_0944 or Teth514_1586 or Teth514_1587 or Teth514_1588 or Teth514_1589 or Teth514_2030 or Teth514_2032 or Teth514_2033

16. acetyl-CoA:enzyme N6-(dihydrolipoyl)lysine S-acetyltransferase, EC 2.3.1.12
   dihydrolipoylprotein + acetyl-CoA(4-) <=> CoA + [Dihydrolipoyllysine-residue acetyltransferase] S-acetyldihydrolipoyllysine  (intracellular)
   Genes: Teth514_2030 or Teth514_0234 or Teth514_2032 or Teth514_2033 or Teth514_2038

17. R03270, EC 1.2.4.1
   H(+) + [Dihydrolipoyllysine-residue acetyltransferase] S-acetyldihydrolipoyllysine + Thiamine diphosphate <=> 2-Hydroxyethyl-ThPP + Enzyme N6-(lipoyl)lysine  (intracellular)
   Genes: Teth514_2032 or Teth514_2033 or Teth514_0234 or Teth514_2030 or Teth514_2038

18. pyruvate:thiamin diphosphate acetaldehydetransferase (decarboxylating), EC 1.2.4.1, 2.2.1.6, 4.1.1.1
   H(+) + H(+) + pyruvate + Thiamine diphosphate <=> CO(2) + 2-Hydroxyethyl-ThPP  (intracellular)
   Genes: Teth514_2032 or Teth514_2033 or Teth514_0012 or Teth514_0019 or Teth514_0234 or Teth514_2030 or Teth514_2038 or MetaCyc_GHCK_2079_MONOMER

19. ATP:oxaloacetate carboxy-lyase (transphosphorylating;phosphoenolpyruvate-forming), EC 4.1.1.49
   CO(2) + ADP + phosphoenolpyruvate <=> ATP + oxaloacetate  (intracellular)
   Genes: Teth514_1285 or MetaCyc_GHCK_1319_MONOMER

20. GTP:oxaloacetate carboxy-lyase (adding GTP;phosphoenolpyruvate-forming), EC 4.1.1.32
   H(+) + oxaloacetate + GTP <=> CO(2) + GDP(2-) + phosphoenolpyruvate  (intracellular)
   Genes: Teth514_1285

21. pyruvate:ferredoxin 2-oxidoreductase (CoA-acetylating), EC 1.2.7.-, 1.2.7.1
   H(+) + CO(2) + reduced ferredoxin + acetyl-CoA(4-) <=> CoA + oxidized ferredoxin + pyruvate  (intracellular)
   Genes: Teth514_0234 or Teth514_2030 or Teth514_2032 or Teth514_2033 or Teth514_2038 or Teth514_0384 or Teth514_0781 or MetaCyc_GHCK_978_MONOMER or MetaCyc_GHCK_1628_MONOMER

22. ATP:pyruvate 2-O-phosphotransferase, EC 2.7.1.40
   pyruvate + ATP <=> H(+) + ADP + phosphoenolpyruvate  (intracellular)
   Genes: Teth514_1195 or Teth514_2228 or MetaCyc_GHCK_1229_MONOMER

23. ITP:oxaloacetate carboxy-lyase (adding ITP; phosphoenolpyruvate-forming), EC 4.1.1.32, 4.1.1.49
   H(+) + CO(2) + phosphoenolpyruvate + IDP <=> ITP(3-) + oxaloacetate  (intracellular)
   Genes: Teth514_1285

24. Acetaldehyde:NAD+ oxidoreductase, EC 1.17.1.4, 1.2.1.18, 1.2.1.19, 1.2.1.21, 1.2.1.22, 1.2.1.24, 1.2.1.28, 1.2.1.3, 1.2.1.31, 1.2.1.32, 1.2.1.36, 1.2.1.39, 1.2.1.41, 1.2.1.46, 1.2.1.47, 1.2.1.48, 1.2.1.5, 1.2.1.69, 1.2.1.8, 1.5.1.12
   H2O + acetaldehyde + NAD(+) <=> 2 H(+) + NADH(2-) + acetate  (intracellular)
   Genes: MetaCyc_GHCK_1960_MONOMER or MetaCyc_GHCK_1988_MONOMER

25. Acetate:CoA ligase (AMP-forming), EC 6.2.1.1
   diphosphate(3-) + AMP + acetyl-CoA(4-) <=> CoA + acetate + ATP  (intracellular)
   Genes: MetaCyc_GHCK_1096_MONOMER

26. Acetate:CoA ligase (ADP-forming), EC 6.2.1.13
   CoA + acetate + ATP <=> acetyl-CoA(4-) + ADP + phosphate  (intracellular)

27. ATP:D-fructose-6-phosphate 1-phosphotransferase, EC 2.7.1.11
   H(+) + D-fructofuranose 1,6-bisphosphate(4-) + ADP <=> ATP + beta-D-fructofuranose 6-phosphate(2-)  (intracellular)
   Genes: Teth514_0971 or Teth514_1194 or MetaCyc_GHCK_1005_MONOMER or MetaCyc_GHCK_1228_MONOMER

28. alpha-D-Glucose 6-phosphate ketol-isomerase, EC 5.3.1.9
   beta-D-fructofuranose 6-phosphate(2-) <=> alpha-D-glucose 6-phosphate(2-)  (intracellular)
   Genes: Teth514_1208 or MetaCyc_GHCK_1242_MONOMER

29. Protein-N(pai)-phosphohistidine:sugar N(pai)-phosphotransferase, EC 2.7.1.69
   2 H(+) + alpha-D-glucose 6-phosphate(2-) + Protein histidine <=> D-glucopyranose + Protein N(pi)-phospho-L-histidine  (intracellular)
   Genes: Teth514_0169 or Teth514_0413

30. Protein-N(pai)-phosphohistidine:sugar N(pai)-phosphotransferase, EC 2.7.1.69
   2 H(+) + arbutin 6-phosphate + Protein histidine <=> hydroquinone O-beta-D-glucopyranoside + Protein N(pi)-phospho-L-histidine  (intracellular)
   Genes: Teth514_0169 or Teth514_0413

31. Protein-N(pai)-phosphohistidine:sugar N(pai)-phosphotransferase, EC 2.7.1.69
   2 H(+) + salicin-6-phosphate + Protein histidine <=> salicin + Protein N(pi)-phospho-L-histidine  (intracellular)
   Genes: Teth514_0169 or Teth514_0413

32. alpha-D-Glucose 1-phosphate 1,6-phosphomutase, EC 5.4.2.10, 5.4.2.2, 5.4.2.5, 5.4.2.6, 5.4.2.8
   alpha-D-glucose 6-phosphate(2-) <=> alpha-D-glucose 1-phosphate(2-)  (intracellular)
   Genes: Teth514_2238 or MetaCyc_GHCK_2295_MONOMER

33. alpha-D-Glucose 6-phosphate ketol-isomerase, EC 5.1.3.15, 5.3.1.9
   alpha-D-glucose 6-phosphate(2-) <=> beta-D-glucose 6-phosphate(2-)  (intracellular)
   Genes: Teth514_1208

34. D-glucose-6-phosphate aldose-ketose-isomerase, EC 5.3.1.9
   beta-D-fructofuranose 6-phosphate(2-) <=> beta-D-glucose 6-phosphate(2-)  (intracellular)
   Genes: Teth514_1208 or MetaCyc_GHCK_1242_MONOMER

35. ATP:beta-D-glucose 6-phosphotransferase, EC 2.7.1.1, 2.7.1.2
   H(+) + beta-D-glucose 6-phosphate(2-) + ADP <=> beta-D-glucose + ATP  (intracellular)
   Genes: Teth514_0049 or Teth514_0992 or Teth514_1061 or Teth514_1432 or MetaCyc_GHCK_1095_MONOMER

36. Polyphosphate:D-glucose 6-phosphotransferase, EC 2.7.1.63
   beta-D-glucose + an oligophosphate <=> an oligophosphate + beta-D-glucose 6-phosphate(2-)  (intracellular)
   Genes: Teth514_0049 or Teth514_0992 or Teth514_1061 or Teth514_1432

37. Polyphosphate:D-glucose 6-phosphotransferase, EC 2.7.1.63
   an oligophosphate + alpha-D-glucose <=> an oligophosphate + alpha-D-glucose 6-phosphate(2-)  (intracellular)
   Genes: Teth514_0049 or Teth514_0992 or Teth514_1061 or Teth514_1432

38. ATP:alpha-D-glucose 6-phosphotransferase, EC 2.7.1.1, 2.7.1.2
   H(+) + alpha-D-glucose 6-phosphate(2-) + ADP <=> ATP + alpha-D-glucose  (intracellular)
   Genes: Teth514_0049 or Teth514_0992 or Teth514_1061 or Teth514_1432

39. alpha-D-Glucose 6-phosphate phosphohydrolase, EC 3.1.3.9
   H2O + alpha-D-glucose 6-phosphate(2-) <=> phosphate + alpha-D-glucose  (intracellular)
   Genes: Teth514_0049 or Teth514_0992 or Teth514_1061 or Teth514_1432

40. ADP:D-glucose 6-phosphotransferase, EC 2.7.1.147
   H(+) + AMP + alpha-D-glucose 6-phosphate(2-) <=> ADP + alpha-D-glucose  (intracellular)
   Genes: Teth514_0049 or Teth514_0992 or Teth514_1061 or Teth514_1432

41. D-glucose 1-epimerase, EC 5.1.3.3
   beta-D-glucose <=> alpha-D-glucose  (intracellular)

42. Arbutin 6-phosphate glucohydrolase, EC 3.2.1.86
   H2O + arbutin 6-phosphate <=> hydroquinone + beta-D-glucose 6-phosphate(2-)  (intracellular)
   Genes: Teth514_0266 or Teth514_0267

43. Salicin 6-phosphate glucohydrolase, EC 3.2.1.86
   H2O + salicin-6-phosphate <=> salicyl alcohol + beta-D-glucose 6-phosphate(2-)  (intracellular)
   Genes: Teth514_0266 or Teth514_0267

44. ADP:D-glucose 6-phosphotransferase, EC 2.7.1.147
   H(+) + AMP + beta-D-glucose 6-phosphate(2-) <=> beta-D-glucose + ADP  (intracellular)
   Genes: Teth514_0049 or Teth514_0992 or Teth514_1061 or Teth514_1432

45. D-Fructose-1,6-bisphosphate 1-phosphohydrolase, EC 3.1.3.11
   H2O + D-fructofuranose 1,6-bisphosphate(4-) <=> beta-D-fructofuranose 6-phosphate(2-) + phosphate  (intracellular)
   Genes: Teth514_0971 or Teth514_1194 or MetaCyc_GHCK_1336_MONOMER

46. ADP:D-fructose-6-phosphate 1-phosphotransferase, EC 2.7.1.146
   H(+) + AMP + D-fructofuranose 1,6-bisphosphate(4-) <=> ADP + beta-D-fructofuranose 6-phosphate(2-)  (intracellular)
   Genes: Teth514_0971 or Teth514_1194

Subsystem: Glycolysis / Gluconeogenesis